Chromatin organisation > post-translational histone modification > histone deacetylation > HD1 histone deacetylase family
Cardamine hirsuta, MapMan bin assignment (PLAZA 5.0)

Identifier: 12.3.2.1
Parent bin: Chromatin organisation > post-translational histone modification > histone deacetylation
Child terms with annotated genes: Chromatin organisation > post-translational histone modification > histone deacetylation > HD1 histone deacetylase family > class-I histone deacetylase activities (21); Chromatin organisation > post-translational histone modification > histone deacetylation > HD1 histone deacetylase family > class-II histone deacetylase (5); Chromatin organisation > post-translational histone modification > histone deacetylation > HD1 histone deacetylase family > class-III histone deacetylase (1)

Chromatin organisation > post-translational histone modification > histone deacetylation > HD1 histone deacetylase family > class-I histone deacetylase activities (21):
CARHR293890, CARHR102360, CARHR162010, CARHR156980, CARHR151500, CARHR198290, CARHR024580, CARHR053200, CARHR204550, CARHR280290, CARHR276930, CARHR075690, CARHR008340, CARHR140860, CARHR156990, CARHR019920, CARHR010590, CARHR063160, CARHR102370, CARHR068390, CARHR102350

Chromatin organisation > post-translational histone modification > histone deacetylation > HD1 histone deacetylase family > class-II histone deacetylase (5):
- CARHR274760
- CARHR241550
- CARHR093900
- CARHR008340
- CARHR274770

Chromatin organisation > post-translational histone modification > histone deacetylation > HD1 histone deacetylase family > class-III histone deacetylase (1):
- CARHR187290
